LPS core biosynthesis in Pontibacter actiniarum

Class: Bacterial outer membrane biogenesis. Proteins placed by automatic annotation (unreviewed entries).

Member: lipid IVA 3-deoxy-D-manno-octulosonic acid transferase (EC 2.4.99.12). Genes: CA264_00365 (A0A1X9YMB1)
  lipid IVA (E. coli) + CMP-3-deoxy-beta-D-manno-octulosonate = alpha-Kdo-(2->6)-lipid IVA (E. coli) + CMP + H(+) [RHEA:28066]
